Organism: Calcarius ornatus. Proteins placed by automatic annotation (unreviewed entries).

Member: glycine hydroxymethyltransferase (EC 2.1.2.1). Genes: Shmt1 (CALORN_R02385, A0A852ARA0)
  (6R)-5,10-methylene-5,6,7,8-tetrahydrofolate + glycine + H2O = (6S)-5,6,7,8-tetrahydrofolate + L-serine [RHEA:15481]
Member: methylenetetrahydrofolate reductase (NADPH) (EC 1.5.1.53); methylenetetrahydrofolate reductase [NAD(P)H] (EC 1.5.1.20). Genes: Mthfr (CALORN_R00874, A0A852A2M6)
  (6S)-5-methyl-5,6,7,8-tetrahydrofolate + NADP(+) = (6R)-5,10-methylene-5,6,7,8-tetrahydrofolate + NADPH + H(+) [RHEA:19817]
Member: methenyltetrahydrofolate cyclohydrolase (EC 3.5.4.9); formate--tetrahydrofolate ligase (EC 6.3.4.3). Genes: Mthfd1 (CALORN_R00787, A0A852A5Z1)
  (6R)-5,10-methenyltetrahydrofolate + H2O = (6R)-10-formyltetrahydrofolate + H(+) [RHEA:23700]
  (6S)-5,6,7,8-tetrahydrofolate + formate + ATP = (6R)-10-formyltetrahydrofolate + ADP + phosphate [RHEA:20221]
Other members. Genes: Mthfd1l (CALORN_R13745, A0A851ZQR6)

Pathway: tetrahydrofolate interconversion (one-carbon metabolism) in Calcarius ornatus.
